A KEGG organism pathway
Organism: Kribbella qitaiheensis (Prokaryotes > Bacteria > Actinomycetota > Kribbella)
Projected from a reference pathway through KEGG orthologs, so not all of it need apply to this organism.

Reaction sequence 1
1) Octanoyl-[acp] => [Lipoyl-carrier protein E2]-N6-octanoyl-L-lysine. Octanoyl-[acp] + Lipoyl-carrier protein E2 <=> [Lipoyl-carrier protein E2]-N6-octanoyl-L-lysine + Acyl-carrier protein (R12427, EC 2.3.1.181). Catalysed by lipoyl(octanoyl) transferase: lipB (F1D05_33840).
2) [Lipoyl-carrier protein E2]-N6-octanoyl-L-lysine => Enzyme N6-(dihydrolipoyl)lysine. [Lipoyl-carrier protein E2]-N6-octanoyl-L-lysine + [Fe-S] cluster scaffold protein carrying a [4Fe-4S]2+ cluster + 2 S-Adenosyl-L-methionine + 2 Reduced [2Fe-2S] ferredoxin + 8 H+ <=> Enzyme N6-(dihydrolipoyl)lysine + [Fe-S] cluster scaffold protein + 2 Hydrogen sulfide + 4 Fe2+ + 2 L-Methionine + 2 5'-Deoxyadenosine + 2 Oxidized [2Fe-2S] ferredoxin (R12423, EC 2.8.1.8). Catalysed by lipoyl synthase: lipA (F1D05_33805).
3) From the substrate of step 1: Octanoyl-[acp] => [Glycine cleavage system H]-N6-octanoyl-L-lysine. Octanoyl-[acp] + Glycine cleavage system H <=> [Glycine cleavage system H]-N6-octanoyl-L-lysine + Acyl-carrier protein (R12428, EC 2.3.1.181). Catalysed by lipoyl(octanoyl) transferase: lipB.
4) [Glycine cleavage system H]-N6-octanoyl-L-lysine => Dihydrolipoylprotein. [Glycine cleavage system H]-N6-octanoyl-L-lysine + [Fe-S] cluster scaffold protein carrying a [4Fe-4S]2+ cluster + 2 S-Adenosyl-L-methionine + 2 Reduced [2Fe-2S] ferredoxin + 8 H+ <=> Dihydrolipoylprotein + [Fe-S] cluster scaffold protein + 2 Hydrogen sulfide + 4 Fe2+ + 2 L-Methionine + 2 5'-Deoxyadenosine + 2 Oxidized [2Fe-2S] ferredoxin (R12424, EC 2.8.1.8). Catalysed by lipoyl synthase: lipA.

Reaction sequence 2 (genes listed for only part of it)
1) Glycine + Lipoylprotein => [Protein]-S8-aminomethyldihydrolipoyllysine + CO2. Reaction R03425. No gene is listed for this step.
2) [Protein]-S8-aminomethyldihydrolipoyllysine + Tetrahydrofolate <=> Dihydrolipoylprotein + 5,10-Methylenetetrahydrofolate + Ammonia (R04125, EC 2.1.2.10). Catalysed by glycine cleavage system T protein (aminomethyltransferase): gcvT (F1D05_33875).
3) Dihydrolipoylprotein <=> Lipoylprotein. Dihydrolipoylprotein + NAD+ <=> Lipoylprotein + NADH + H+ (R03815, EC 1.8.1.4). Catalysed by dihydrolipoyl dehydrogenase: lpdA (F1D05_04115).
4) From the substrate of step 2: Glycine + Tetrahydrofolate => Ammonia + 5,10-Methylenetetrahydrofolate. Glycine + Tetrahydrofolate + NAD+ <=> 5,10-Methylenetetrahydrofolate + Ammonia + CO2 + NADH + H+ (R01221, EC 1.4.1.27). Catalysed by dihydrolipoyl dehydrogenase: lpdA; glycine cleavage system T protein (aminomethyltransferase): gcvT; glycine cleavage system H protein: gcvH (F1D05_36455).

Further reactions
* Dihydrolipoylprotein => Enzyme N6-(dihydrolipoyl)lysine. Dihydrolipoylprotein + Lipoyl-carrier protein E2 <=> Glycine cleavage system H + Enzyme N6-(dihydrolipoyl)lysine (R12432, EC 2.3.1.204). Catalysed by lipoyl-[GcvH]:protein N-lipoyltransferase: F1D05_18550.
* Enzyme N6-(dihydrolipoyl)lysine <=> Enzyme N6-(lipoyl)lysine. Enzyme N6-(dihydrolipoyl)lysine + NAD+ <=> Enzyme N6-(lipoyl)lysine + NADH + H+ (R07618, EC 1.8.1.4). Catalysed by dihydrolipoyl dehydrogenase: lpdA.
* Links Enzyme N6-(dihydrolipoyl)lysine + 2-Methylpropanoyl-CoA and [Dihydrolipoyllysine-residue (2-methylpropanoyl)transferase] S-(2-methylpropanoyl)dihydrolipoyllysine. 2-Methylpropanoyl-CoA + Enzyme N6-(dihydrolipoyl)lysine <=> CoA + [Dihydrolipoyllysine-residue (2-methylpropanoyl)transferase] S-(2-methylpropanoyl)dihydrolipoyllysine (R02662, EC 2.3.1.168). Catalysed by 2-oxoisovalerate dehydrogenase E2 component (dihydrolipoyl transacylase): F1D05_17575, F1D05_19275.
* Links Enzyme N6-(dihydrolipoyl)lysine + (S)-2-Methylbutanoyl-CoA and [Dihydrolipoyllysine-residue (2-methylpropanoyl)transferase] S-(2-methylbutanoyl)dihydrolipoyllysine. (S)-2-Methylbutanoyl-CoA + Enzyme N6-(dihydrolipoyl)lysine <=> CoA + [Dihydrolipoyllysine-residue (2-methylpropanoyl)transferase] S-(2-methylbutanoyl)dihydrolipoyllysine (R03174, EC 2.3.1.168). Catalysed by 2-oxoisovalerate dehydrogenase E2 component (dihydrolipoyl transacylase): F1D05_17575, F1D05_19275.
* Links Enzyme N6-(dihydrolipoyl)lysine + 3-Methylbutanoyl-CoA and [Dihydrolipoyllysine-residue (2-methylpropanoyl)transferase] S-(3-methylbutanoyl)dihydrolipoyllysine. 3-Methylbutanoyl-CoA + Enzyme N6-(dihydrolipoyl)lysine <=> CoA + [Dihydrolipoyllysine-residue (2-methylpropanoyl)transferase] S-(3-methylbutanoyl)dihydrolipoyllysine (R04097, EC 2.3.1.168). Catalysed by 2-oxoisovalerate dehydrogenase E2 component (dihydrolipoyl transacylase): F1D05_17575, F1D05_19275.
* 2-Oxoglutarate + Thiamin diphosphate => 3-Carboxy-1-hydroxypropyl-ThPP. 2-Oxoglutarate + Thiamin diphosphate <=> 3-Carboxy-1-hydroxypropyl-ThPP + CO2 (R00621, EC 1.2.4.2). Catalysed by multifunctional 2-oxoglutarate metabolism enzyme: F1D05_08820.
* 3-Carboxy-1-hydroxypropyl-ThPP + Enzyme N6-(lipoyl)lysine <=> [Dihydrolipoyllysine-residue succinyltransferase] S-succinyldihydrolipoyllysine + Thiamin diphosphate (R03316, EC 1.2.4.2). Catalysed by multifunctional 2-oxoglutarate metabolism enzyme: F1D05_08820.
* Links Thiamin diphosphate + 3-Methyl-2-oxobutanoic acid and 2-Methyl-1-hydroxypropyl-ThPP. 3-Methyl-2-oxobutanoic acid + Thiamin diphosphate <=> 2-Methyl-1-hydroxypropyl-ThPP + CO2 (R07599, EC 1.2.4.4). Catalysed by 2-oxoisovalerate dehydrogenase E1 component subunit alpha: F1D05_17585, pdhA (F1D05_19285); 2-oxoisovalerate dehydrogenase E1 component subunit beta: F1D05_17580; 2-oxoisovalerate dehydrogenase E1 component: F1D05_24540.
* Links 2-Methyl-1-hydroxypropyl-ThPP + Enzyme N6-(lipoyl)lysine and Thiamin diphosphate + [Dihydrolipoyllysine-residue (2-methylpropanoyl)transferase] S-(2-methylpropanoyl)dihydrolipoyllysine. 2-Methyl-1-hydroxypropyl-ThPP + Enzyme N6-(lipoyl)lysine <=> [Dihydrolipoyllysine-residue (2-methylpropanoyl)transferase] S-(2-methylpropanoyl)dihydrolipoyllysine + Thiamin diphosphate (R07600, EC 1.2.4.4). Catalysed by 2-oxoisovalerate dehydrogenase E1 component subunit alpha: F1D05_17585, pdhA; 2-oxoisovalerate dehydrogenase E1 component subunit beta: F1D05_17580; 2-oxoisovalerate dehydrogenase E1 component: F1D05_24540.
* Links Thiamin diphosphate + 4-Methyl-2-oxopentanoate and 3-Methyl-1-hydroxybutyl-ThPP. 4-Methyl-2-oxopentanoate + Thiamin diphosphate <=> 3-Methyl-1-hydroxybutyl-ThPP + CO2 (R07601, EC 1.2.4.4). Catalysed by 2-oxoisovalerate dehydrogenase E1 component subunit alpha: F1D05_17585, pdhA; 2-oxoisovalerate dehydrogenase E1 component subunit beta: F1D05_17580; 2-oxoisovalerate dehydrogenase E1 component: F1D05_24540.
* Links 3-Methyl-1-hydroxybutyl-ThPP + Enzyme N6-(lipoyl)lysine and Thiamin diphosphate + [Dihydrolipoyllysine-residue (2-methylpropanoyl)transferase] S-(3-methylbutanoyl)dihydrolipoyllysine. 3-Methyl-1-hydroxybutyl-ThPP + Enzyme N6-(lipoyl)lysine <=> [Dihydrolipoyllysine-residue (2-methylpropanoyl)transferase] S-(3-methylbutanoyl)dihydrolipoyllysine + Thiamin diphosphate (R07602, EC 1.2.4.4). Catalysed by 2-oxoisovalerate dehydrogenase E1 component subunit alpha: F1D05_17585, pdhA; 2-oxoisovalerate dehydrogenase E1 component subunit beta: F1D05_17580; 2-oxoisovalerate dehydrogenase E1 component: F1D05_24540.
* Links Thiamin diphosphate + (S)-3-Methyl-2-oxopentanoic acid and 2-Methyl-1-hydroxybutyl-ThPP. (S)-3-Methyl-2-oxopentanoic acid + Thiamin diphosphate <=> 2-Methyl-1-hydroxybutyl-ThPP + CO2 (R07603, EC 1.2.4.4). Catalysed by 2-oxoisovalerate dehydrogenase E1 component subunit alpha: F1D05_17585, pdhA; 2-oxoisovalerate dehydrogenase E1 component subunit beta: F1D05_17580; 2-oxoisovalerate dehydrogenase E1 component: F1D05_24540.
* Links 2-Methyl-1-hydroxybutyl-ThPP + Enzyme N6-(lipoyl)lysine and Thiamin diphosphate + [Dihydrolipoyllysine-residue (2-methylpropanoyl)transferase] S-(2-methylbutanoyl)dihydrolipoyllysine. 2-Methyl-1-hydroxybutyl-ThPP + Enzyme N6-(lipoyl)lysine <=> [Dihydrolipoyllysine-residue (2-methylpropanoyl)transferase] S-(2-methylbutanoyl)dihydrolipoyllysine + Thiamin diphosphate (R07604, EC 1.2.4.4). Catalysed by 2-oxoisovalerate dehydrogenase E1 component subunit alpha: F1D05_17585, pdhA; 2-oxoisovalerate dehydrogenase E1 component subunit beta: F1D05_17580; 2-oxoisovalerate dehydrogenase E1 component: F1D05_24540.
* [Dihydrolipoyllysine-residue succinyltransferase] S-succinyldihydrolipoyllysine => Succinyl-CoA + Enzyme N6-(dihydrolipoyl)lysine. Succinyl-CoA + Enzyme N6-(dihydrolipoyl)lysine <=> CoA + [Dihydrolipoyllysine-residue succinyltransferase] S-succinyldihydrolipoyllysine (R02570, EC 2.3.1.61). Catalysed by multifunctional 2-oxoglutarate metabolism enzyme: F1D05_08820.
* (R)-Lipoate => Lipoyl-AMP. ATP + (R)-Lipoate <=> Diphosphate + Lipoyl-AMP (R07770, EC 6.3.1.20). Catalysed by lipoate---protein ligase: F1D05_00145.
* Octanoic acid => [Lipoyl-carrier protein E2]-N6-octanoyl-L-lysine. ATP + Octanoic acid + Lipoyl-carrier protein E2 <=> [Lipoyl-carrier protein E2]-N6-octanoyl-L-lysine + AMP + Diphosphate (R12429, EC 6.3.1.20). Catalysed by lipoate---protein ligase: F1D05_00145.
* (R)-Lipoate => Lipoylprotein. ATP + (R)-Lipoate + Glycine cleavage system H <=> Lipoylprotein + AMP + Diphosphate (R12433, EC 6.3.1.20). Catalysed by lipoate---protein ligase: F1D05_00145.
* Dihydrolipoate => Dihydrolipoyl-AMP. ATP + Dihydrolipoate <=> Dihydrolipoyl-AMP + Diphosphate (R12434). Catalysed by lipoate---protein ligase: F1D05_00145.
* (R)-Lipoate => Enzyme N6-(lipoyl)lysine. ATP + (R)-Lipoate + Lipoyl-carrier protein E2 <=> Enzyme N6-(lipoyl)lysine + AMP + Diphosphate (R12449, EC 6.3.1.20). Catalysed by lipoate---protein ligase: F1D05_00145.

This pathway is Lipoic acid metabolism - Kribbella qitaiheensis.
KEGG pathway kqi00785
Class: Metabolism > Metabolism of cofactors and vitamins

Modules complete in this genome
* Lipoic acid biosynthesis, plants and bacteria, octanoyl-ACP => dihydrolipoyl-E2/H (M00881)
